# Aminoacyl-tRNA biosynthesis - Corynebacterium bovis
KEGG pathway cbov00970
Organism: Corynebacterium bovis (Prokaryotes > Bacteria > Actinomycetota > Corynebacterium)
Genes are placed on KEGG's reference pathway by orthology. The organism may not use every step.
Only part of this genome's gene assignments is listed here.
Class: Genetic Information Processing > Translation

Reactions
  L-Tyrosine => L-Tyrosyl-tRNA(Tyr). ATP + L-Tyrosine + tRNA(Tyr) <=> AMP + Diphosphate + L-Tyrosyl-tRNA(Tyr) (R02918, EC 6.1.1.1). Catalysed by tyrosyl-tRNA synthetase: tyrS (CBOVI_06190).
  L-Alanine => L-Alanyl-tRNA. ATP + L-Alanine + tRNA(Ala) <=> AMP + Diphosphate + L-Alanyl-tRNA (R03038, EC 6.1.1.7). Catalysed by alanyl-tRNA synthetase: alaS (CBOVI_05275).
  L-Asparaginyl-tRNA(Asn) => L-Aspartyl-tRNA(Asn). L-Asparaginyl-tRNA(Asn) + L-Glutamate + Orthophosphate + ADP <=> L-Aspartyl-tRNA(Asn) + L-Glutamine + ATP + H2O (R04212, EC 6.3.5.6). Catalysed by aspartyl-tRNA(Asn)/glutamyl-tRNA(Gln) amidotransferase subunit A: gatA (CBOVI_04080); aspartyl-tRNA(Asn)/glutamyl-tRNA(Gln) amidotransferase subunit B: gatB (CBOVI_04100); aspartyl-tRNA(Asn)/glutamyl-tRNA(Gln) amidotransferase subunit C: gatC (CBOVI_04075).
  L-Cysteine => L-Cysteinyl-tRNA(Cys). ATP + L-Cysteine + tRNA(Cys) <=> AMP + Diphosphate + L-Cysteinyl-tRNA(Cys) (R03650, EC 6.1.1.16). Catalysed by cysteinyl-tRNA synthetase: cysS (CBOVI_08740).
  Glutaminyl-tRNA => L-Glutamyl-tRNA(Gln). Glutaminyl-tRNA + L-Glutamate + Orthophosphate + ADP <=> L-Glutamyl-tRNA(Gln) + L-Glutamine + ATP + H2O (R03905, EC 6.3.5.7). Catalysed by aspartyl-tRNA(Asn)/glutamyl-tRNA(Gln) amidotransferase subunit A: gatA; aspartyl-tRNA(Asn)/glutamyl-tRNA(Gln) amidotransferase subunit B: gatB; aspartyl-tRNA(Asn)/glutamyl-tRNA(Gln) amidotransferase subunit C: gatC.
  Glycine => Glycyl-tRNA(Gly). ATP + Glycine + tRNA(Gly) <=> AMP + Diphosphate + Glycyl-tRNA(Gly) (R03654, EC 6.1.1.14). Catalysed by glycyl-tRNA synthetase: glyQS (CBOVI_07190).
  L-Histidine => L-Histidyl-tRNA(His). ATP + L-Histidine + tRNA(His) <=> AMP + Diphosphate + L-Histidyl-tRNA(His) (R03655, EC 6.1.1.21). Catalysed by histidyl-tRNA synthetase: hisS (CBOVI_05210).
  L-Isoleucine => L-Isoleucyl-tRNA(Ile). ATP + L-Isoleucine + tRNA(Ile) <=> AMP + Diphosphate + L-Isoleucyl-tRNA(Ile) (R03656, EC 6.1.1.5). Catalysed by isoleucyl-tRNA synthetase: ileS (CBOVI_06590).
  L-Leucine => L-Leucyl-tRNA. ATP + L-Leucine + tRNA(Leu) <=> AMP + Diphosphate + L-Leucyl-tRNA (R03657, EC 6.1.1.4). Catalysed by leucyl-tRNA synthetase: leuS (CBOVI_10420).
  L-Lysine => L-Lysyl-tRNA. ATP + L-Lysine + tRNA(Lys) <=> AMP + Diphosphate + L-Lysyl-tRNA (R03658, EC 6.1.1.6). Catalysed by lysyl-tRNA synthetase, class II: lysX1 (CBOVI_04405), lysX2 (CBOVI_08815).
  L-Methionine => L-Methionyl-tRNA. ATP + L-Methionine + tRNA(Met) <=> AMP + Diphosphate + L-Methionyl-tRNA (R03659, EC 6.1.1.10). Catalysed by methionyl-tRNA synthetase: metG (CBOVI_03185).
  L-Methionyl-tRNA + 10-Formyltetrahydrofolate <=> Tetrahydrofolate + N-Formylmethionyl-tRNA (R03940, EC 2.1.2.9). Catalysed by methionyl-tRNA formyltransferase: fmt1 (CBOVI_05400), fmt2 (CBOVI_10130).
  L-Phenylalanine => L-Phenylalanyl-tRNA(Phe). ATP + L-Phenylalanine + tRNA(Phe) <=> AMP + Diphosphate + L-Phenylalanyl-tRNA(Phe) (R03660, EC 6.1.1.20). Catalysed by phenylalanyl-tRNA synthetase alpha chain: pheS (CBOVI_06250); phenylalanyl-tRNA synthetase beta chain: pheT (CBOVI_06245).
  L-Proline => L-Prolyl-tRNA(Pro). ATP + L-Proline + tRNA(Pro) <=> AMP + Diphosphate + L-Prolyl-tRNA(Pro) (R03661, EC 6.1.1.15). Catalysed by prolyl-tRNA synthetase: proS (CBOVI_04625).
  L-Serine => L-Seryl-tRNA(Ser). ATP + L-Serine + tRNA(Ser) <=> AMP + Diphosphate + L-Seryl-tRNA(Ser) (R03662, EC 6.1.1.11). Catalysed by seryl-tRNA synthetase: serS (CBOVI_09840).
  L-Threonine => L-Threonyl-tRNA(Thr). ATP + L-Threonine + tRNA(Thr) <=> AMP + Diphosphate + L-Threonyl-tRNA(Thr) (R03663, EC 6.1.1.3). Catalysed by threonyl-tRNA synthetase: thrS (CBOVI_05095).
  L-Tryptophan => L-Tryptophanyl-tRNA(Trp). ATP + L-Tryptophan + tRNA(Trp) <=> AMP + Diphosphate + L-Tryptophanyl-tRNA(Trp) (R03664, EC 6.1.1.2). Catalysed by tryptophanyl-tRNA synthetase: trpS (CBOVI_02445).
  L-Valine => L-Valyl-tRNA(Val). ATP + L-Valine + tRNA(Val) <=> AMP + Diphosphate + L-Valyl-tRNA(Val) (R03665, EC 6.1.1.9). Catalysed by valyl-tRNA synthetase: valS (CBOVI_07625).
  L-Aspartate => L-Aspartyl-tRNA(Asp). tRNA(Asp) + L-Aspartate + ATP <=> L-Aspartyl-tRNA(Asp) + Diphosphate + AMP (R05577, EC 6.1.1.12). Catalysed by aspartyl-tRNA synthetase: aspS (CBOVI_05260).
  L-Glutamate => L-Glutamyl-tRNA(Glu). tRNA(Glu) + L-Glutamate + ATP <=> L-Glutamyl-tRNA(Glu) + Diphosphate + AMP (R05578, EC 6.1.1.17). Catalysed by glutamyl-tRNA synthetase: gltX1 (CBOVI_01005), gltX2 (CBOVI_04255).
  L-Serine => L-Seryl-tRNA(Sec). ATP + L-Serine + tRNA(Sec) <=> AMP + Diphosphate + L-Seryl-tRNA(Sec) (R08218, EC 6.1.1.11). Catalysed by seryl-tRNA synthetase: serS.

Other genes on the map
  CBOVI_04260: tRNA-Gln [K14223]
